One subsystem of EMBL GEMs Mycobacterium arosiense ATCC BAA 1401 DSM 45069, a genome-scale metabolic model of Mycobacterium arosiense ATCC BAA 1401 DSM 45069: 21 reactions and 19 genes.
The model file names no subsystems; reactions are grouped by the subsystem or pathway that their identifiers have in BiGG, VMH, KEGG or MetaCyc, so a group may be only a fragment of its pathway.

- Acetyl-CoA + L-Homoserine <=> CoA + O Acetyl L homoserine in the cytosol. Homoserine O trans acetylase (EC 2.3.1.31), encoded by WP_083066368.1.
- Hydrogen sulfide + O Acetyl L homoserine => Acetate + H+ + L-Homocysteine in the cytosol. O acetylhomoserine  thiol  lyase (EC 2.5.1.49), encoded by WP_083067153.1.
- S-Adenosyl-L-homocysteine + H2O <=> Adenosine + L-Homocysteine in the cytosol. Adenosylhomocysteinase (EC 3.3.1.1), encoded by WP_083067483.1.
- L-Homocysteine + L-Serine => L-Cystathionine + H2O in the cytosol. Cystathionine beta synthase (EC 4.2.1.22), encoded by WP_083067147.1.
- L-Cystathionine + H2O => 2-Oxobutanoate + L-Cysteine + Ammonium in the cytosol. Cystathionine g lyase (EC 4.4.1.1), encoded by WP_083067153.1.
- L-Cysteine + O Acetyl L homoserine => Acetate + L-Cystathionine + H+ in the cytosol. Metb1 (EC 2.5.1.48), encoded by WP_083067153.1.
- L-Cystathionine + H2O => L-Homocysteine + Ammonium + Pyruvate in the cytosol. Cystathionine b-lyase (EC 4.4.1.8), encoded by WP_083065228.1 or WP_083066369.1.
- S-Adenosyl-L-methionine + L-Homocysteine => S-Adenosyl-L-homocysteine + H+ + L-Methionine in the cytosol. Homocysteine S-methyltransferase (EC 2.1.1.10), encoded by WP_083065258.1 or WP_083066969.1.
- S-Adenosyl-L-methionine + Cytosine <=> S-Adenosyl-L-homocysteine + H+ + 5-Methylcytosine in the cytosol. Cytosine 5 methyltransferase (EC 2.1.1.37), no gene assigned.
- ATP + H2O + L-Methionine => S-Adenosyl-L-methionine + Phosphate + Diphosphate in the cytosol. Methionine adenosyltransferase (EC 2.5.1.6), encoded by WP_083067489.1.
- H2O + L-Methionine => 2-Oxobutanoate + Ammonium + Methanethiol in the cytosol. Methionine g lyase (EC 4.4.1.11), encoded by WP_083067153.1.
- Hydrogen peroxide + L-Methionine => H2O + L-Methionine Sulfoxide in the cytosol. Methionine oxidation (spontaneous), spontaneous (no gene).
- L-Methionine Sulfoxide + Reduced thioredoxin => H2O + L-Methionine + Oxidized thioredoxin in the cytosol. L-methionine-S-oxide reductase (EC 1.8.4.14), encoded by WP_083063712.1 or (WP_066861867.1 and WP_083067470.1) or (WP_066861867.1 and WP_083067511.1) or (WP_083064031.1 and WP_083067470.1) or (WP_083064031.1 and WP_083067511.1).
- Hydrogen peroxide + L-Methionine => H2O + L-methionine-R-sulfoxide in the cytosol. Methionine oxidation 2 (spontaneous), spontaneous (no gene).
- L-methionine-R-sulfoxide + Reduced thioredoxin => H2O + L-Methionine + Oxidized thioredoxin in the cytosol. L-methionine-R-sulfoxide reductase (EC 1.8.4.14), encoded by WP_083063878.1 or (WP_066861867.1 and WP_083067512.1) or (WP_083064031.1 and WP_083067512.1).
- 5-Methyltetrahydrofolate + L-Homocysteine => H+ + L-Methionine + 5,6,7,8-Tetrahydrofolate in the cytosol. Methionine synthase (EC 2.1.1.13), encoded by WP_083065313.1.
- 5-Methyltetrahydrofolate + L-Homocysteine => L-Methionine + 5,6,7,8-Tetrahydrofolate in the cytosol. METS (EC 2.1.1.13), encoded by WP_083065313.1.
- L-Cysteine + O-Succinyl-L-homoserine => L-Cystathionine + H+ + Succinate in the cytosol. O-succinylhomoserine lyase (L-cysteine) (EC 2.5.1.48), encoded by WP_083067153.1 or (WP_083064218.1 and WP_083065927.1).
- L-Homoserine + Succinyl-CoA => CoA + O-Succinyl-L-homoserine in the cytosol. Homoserine O-succinyltransferase (EC 2.3.1.46), no gene assigned.
- Hydrogen sulfide + O-Succinyl-L-homoserine => H+ + L-Homocysteine + Succinate in the cytosol. O-succinylhomoserine lyase (H2S) (EC 2.5.1.48), encoded by WP_083067153.1.
- H2O + O-Succinyl-L-homoserine => 2-Oxobutanoate + H+ + Ammonium + Succinate in the cytosol. O succinylhomoserine lyase  elimination   reversible (EC 4.2.99.9), encoded by WP_083067153.1 or (WP_083064218.1 and WP_083065927.1).

Genes: WP_083067483.1, WP_083067153.1, WP_083065228.1, WP_083066369.1, WP_083067147.1, WP_083065258.1, WP_083066969.1, WP_083066368.1, WP_083067489.1, WP_083065313.1, WP_083063712.1, WP_066861867.1, WP_083067470.1, WP_083067511.1, WP_083064031.1, WP_083063878.1, WP_083067512.1, WP_083064218.1, WP_083065927.1

Subsystem: Methionine Metabolism